Organism: Beggiatoa leptomitoformis. Proteins placed by automatic annotation (unreviewed entries).

Member: glycerol-3-phosphate dehydrogenase [NAD(P)(+)] (EC 1.1.1.94); glycerol-3-phosphate dehydrogenase (NAD(+)) (EC 1.1.1.8). Genes: gpsA (BLE401_16030, A0A2N9YIK9)
  sn-glycerol 3-phosphate + NAD(+) = dihydroxyacetone phosphate + NADH + H(+) [RHEA:11092]
  sn-glycerol 3-phosphate + NADP(+) = dihydroxyacetone phosphate + NADPH + H(+) [RHEA:11096]

Pathway: glycerophospholipid metabolism (membrane lipid metabolism) in Beggiatoa leptomitoformis.
